EMBL GEMs Desulfosporosinus lacus DSM 15449: Fatty Acid Degradation
Organism: Desulfosporosinus lacus DSM 15449
3 reactions and 6 genes.
The model file names no subsystems; reactions are grouped by the subsystem or pathway that their identifiers have in BiGG, VMH, KEGG or MetaCyc, so a group may be only a fragment of its pathway.

1. Acyl-CoA dehydrogenase (butanoyl-CoA) (ACOAD1), EC 1.3.99.2
   Crotonoyl-CoA + H+ + NADH → Butanoyl-CoA + NAD+  (cytosol)
   Genes: WP_073029668.1 or WP_073031189.1 or WP_073031193.1 or WP_073033616.1

2. Acyl-CoA dehydrogenase (hexanoyl-CoA) (ACOAD2), EC 1.3.1.44
   H+ + Trans-Hex-2-enoyl-CoA + NADH → Hexanoyl-CoA (n-C6:0CoA) + NAD+  (cytosol)
   Genes: WP_073031189.1 or WP_073031193.1

3. Fatty acid  CoA ligase  tetradecanoate (FACOAL140)
   ATP + CoA + Tetradecanoate (n-C14:0) → AMP + Diphosphate + Tetradecanoyl-CoA (n-C14:0CoA)  (cytosol)
   Genes: WP_073029969.1 or WP_084110301.1

Genes: WP_073029668.1, WP_073031189.1, WP_073031193.1, WP_073033616.1, WP_073029969.1, WP_084110301.1